Glycosphingolipid biosynthesis - lacto and neolacto series - Micromys minutus (European harvest mouse)
KEGG pathway mmiu00601
Organism: Micromys minutus (European harvest mouse)
The steps and any description are KEGG's general ones. This genome's genes are matched to them by orthology.
Only part of this genome's gene assignments is listed here.
Class: Metabolism > Glycan biosynthesis and metabolism

Reactions:
  Lc3Cer => Paragloboside. UDP-D-galactose + Lc3Cer <=> UDP + Paragloboside (R05977, EC 2.4.1.-). Catalysed by beta-1,4-galactosyltransferase 1: B4GALT1 (308437396).
  Lc4Cer => 3'-isoLM1. CMP-N-acetylneuraminate + Lc4Cer <=> CMP + 3'-isoLM1 (R06153, EC 2.4.3.6). Catalysed by N-acetyllactosaminide alpha-2,3-sialyltransferase (sialyltransferase 6): ST3GAL3 (308424049).
  IV2Fuc-Lc4Cer => Type IA glycolipid. UDP-N-acetyl-D-galactosamine + IV2Fuc-Lc4Cer <=> UDP + Type IA glycolipid (R06167, EC 2.4.1.40). Catalysed by histo-blood group ABO system transferase: LOC308428795 (308428795), LOC308428799 (308428799).
  IV2Fuc-Lc4Cer => Type IB glycolipid. UDP-D-galactose + IV2Fuc-Lc4Cer <=> UDP + Type IB glycolipid (R06168, EC 2.4.1.37). Catalysed by histo-blood group ABO system transferase: LOC308428795, LOC308428799.
  nLc5Cer => nLc6Cer. UDP-D-galactose + nLc5Cer <=> UDP + nLc6Cer (R06033, EC 2.4.1.-). Catalysed by beta-1,4-galactosyltransferase 1: B4GALT1.
  VI2Fuc-nLc6 => (Gal)4 (Glc)1 (GlcNAc)2 (LFuc)1 (Cer)1. UDP-D-galactose + VI2Fuc-nLc6 <=> UDP + G00083 (R06190, EC 2.4.1.37). Catalysed by histo-blood group ABO system transferase: LOC308428795, LOC308428799.
  VI2Fuc-nLc6 => (Gal)3 (GalNAc)1 (Glc)1 (GlcNAc)2 (LFuc)1 (Cer)1. UDP-N-acetyl-D-galactosamine + VI2Fuc-nLc6 <=> UDP + G00072 (R06193, EC 2.4.1.40). Catalysed by histo-blood group ABO system transferase: LOC308428795, LOC308428799.
  IV2Fuc-nLc4Cer => Type II B antigen. UDP-D-galactose + IV2Fuc-nLc4Cer <=> UDP + Type II B antigen (R06029, EC 2.4.1.37). Catalysed by histo-blood group ABO system transferase: LOC308428795, LOC308428799.
  IV2Fuc-nLc4Cer => Type II A antigen. UDP-N-acetyl-D-galactosamine + IV2Fuc-nLc4Cer <=> UDP + Type II A antigen (R06187, EC 2.4.1.40). Catalysed by histo-blood group ABO system transferase: LOC308428795, LOC308428799.
  Type IIIH glycolipid => Type IIIA glycolipid. UDP-N-acetyl-D-galactosamine + Type IIIH glycolipid <=> UDP + Type IIIA glycolipid (R06197, EC 2.4.1.40). Catalysed by histo-blood group ABO system transferase: LOC308428795, LOC308428799.
  (Gal)4 (GalNAc)1 (Glc)1 (GlcNAc)2 (LFuc)2 (Cer)1 => Type IIIAb. UDP-N-acetyl-D-galactosamine + G00074 <=> UDP + Type IIIAb (R06191, EC 2.4.1.40). Catalysed by histo-blood group ABO system transferase: LOC308428795, LOC308428799.
